Glutathione biosynthesis in Acidithiobacillus thiooxidans ATCC 19377

Class: Sulfur metabolism. Proteins placed by automatic annotation (unreviewed entries).

Sub-pathway: glutathione from L-cysteine and L-glutamate
Step 2 of 2: glutathione synthase (EC 6.3.2.3). Genes: gshB (GCD22_00171, A0A5P9XL71)
  gamma-L-glutamyl-L-cysteine + glycine + ATP = glutathione + ADP + phosphate + H(+) [RHEA:13557]
